MapMan bin: misc > short chain dehydrogenase/reductase (SDR)
Species: Chlamydomonas reinhardtii
Database: MapMan bin assignment (MapMan 3, JGI v5.5)
Identifier: 26.22
Parent bin: "misc

Genes assigned to this bin (32):
- CHLRE_01g005400v5 (uncharacterized protein)
- CHLRE_01g036400v5 (uncharacterized protein)
- CHLRE_01g047600v5 (uncharacterized protein)
- CHLRE_02g103100v5 (uncharacterized protein)
- CHLRE_02g113652v5 (uncharacterized protein)
- CHLRE_03g191850v5 (uncharacterized protein)
- CHLRE_07g325725v5 (uncharacterized protein)
- CHLRE_07g352450v5 (uncharacterized protein)
- CHLRE_08g360300v5 (uncharacterized protein)
- CHLRE_08g375350v5 (uncharacterized protein)
- CHLRE_08g375450v5 (uncharacterized protein)
- CHLRE_08g380550v5 (uncharacterized protein)
- CHLRE_08g381516v5 (uncharacterized protein)
- CHLRE_08g384864v5 (uncharacterized protein)
- CHLRE_09g392430v5 (uncharacterized protein)
- CHLRE_09g397400v5 (uncharacterized protein)
- CHLRE_09g398252v5 (uncharacterized protein)
- CHLRE_09g399000v5 (uncharacterized protein)
- CHLRE_09g399200v5 (uncharacterized protein)
- CHLRE_10g449600v5 (uncharacterized protein)
- CHLRE_12g517700v5 (uncharacterized protein)
- CHLRE_12g549852v5 (uncharacterized protein)
- CHLRE_12g556750v5 (uncharacterized protein)
- CHLRE_12g556802v5 (uncharacterized protein)
- CHLRE_12g559350v5 (uncharacterized protein)
- CHLRE_13g587700v5 (uncharacterized protein)
- CHLRE_14g608800v5 (uncharacterized protein)
- CHLRE_14g610501v5 (uncharacterized protein)
- CHLRE_16g675450v5 (uncharacterized protein)
- CHLRE_16g685400v5 (uncharacterized protein)
- CHLRE_17g722851v5 (uncharacterized protein)
- CHLRE_17g731350v5 (uncharacterized protein)
